Organism: Punica granatum
Source: MapMan bin assignment (PLAZA 5.0)

TRNA dihydrouridine synthase (3):
PGR042G3704, PGR044G1355, PGR102G1926

MapMan bin: RNA processing > RNA modification > dihydrouridylation
Identifier: 16.5.4
Parent bin: RNA processing > RNA modification
Child terms with annotated genes: RNA processing > RNA modification > dihydrouridylation > tRNA dihydrouridine synthase (3)
